Peptidyl-diphthamide biosynthesis in Candidozyma duobushaemuli

Class: Protein modification. Proteins placed by automatic annotation (unreviewed entries).

Member: 2-(3-amino-3-carboxypropyl)histidine synthase (EC 2.5.1.108). Genes: CXQ87_000872 (A0A2V1AJN3)
  L-histidyl-[translation elongation factor 2] + S-adenosyl-L-methionine = 2-[(3S)-amino-3-carboxypropyl]-L-histidyl-[translation elongation factor 2] + S-methyl-5'-thioadenosine + H(+) [RHEA:36783]
Member: diphthine methyl ester synthase (EC 2.1.1.314). Genes: CXQ87_000008 (A0A2V1AGT0)
  2-[(3S)-amino-3-carboxypropyl]-L-histidyl-[translation elongation factor 2] + 4 S-adenosyl-L-methionine = diphthine methyl ester-[translation elongation factor 2] + 4 S-adenosyl-L-homocysteine + 3 H(+) [RHEA:42652]
Other members. Genes: CXQ87_001790 (A0A2V1A7X0), CXQ87_003367 (A0A2V1ACW0)
